CHRNB1
Organism: Homo sapiens
Evidence: text mining, prediction, high-throughput screens or automatic expansion of pathway diagrams; not curated as such by hand
Identifier: P11230
Protein name: Acetylcholine receptor subunit beta

Text-mined or predicted regulation:
INSR (Insulin receptor) acts on CHRNB1 [NetworKIN; PMID 17570479]
Transcription factors without a cited paper, each regulates transcription of CHRNB1: CTCF, EP300, RAD21, REST, SP1, TAF7, YY1 [ENCODE-distal]; ETS1, FOS, GATA3, HNF4A [PAZAR, DoRothEA confidence D]; THAP11 [ARACNe-GTEx, ReMap, DoRothEA confidence C]